One subsystem of EMBL GEMs Brachybacterium massiliense mt5, a genome-scale metabolic model of Brachybacterium massiliense mt5: 8 reactions and 1 gene.
The model file names no subsystems; reactions are grouped by the subsystem or pathway that their identifiers have in BiGG, VMH, KEGG or MetaCyc, so a group may be only a fragment of its pathway.

reaction | equation | compartment | EC | gene rule | PMID
3 Hydroxyacyl ACPCoA Transacylase | (R)-3-Hydroxydecanoyl-[acyl-carrier protein] + Coenzyme A <-> Acyl carrier protein + (R)-Hydroxydecanoyl-CoA | cytosol | - | - | -
3 Hydroxyacyl ACPCoA Transacylase | (R)-3-Hydroxydodecanoyl-[acyl-carrier protein] + Coenzyme A <-> Acyl carrier protein + (R)-3-Hydroxydodecanoyl-CoA | cytosol | - | - | -
3 Hydroxyacyl ACPCoA Transacylase | (R)-3-Hydroxytetradecanoyl-[acyl-carrier protein] + Coenzyme A <-> Acyl carrier protein + (R)-3-hydroxytetradecanoyl-coa | cytosol | - | - | -
3 Hydroxyacyl ACPCoA Transacylase | (R)-3-Hydroxyhexanoyl-[acyl-carrier protein] + Coenzyme A <-> Acyl carrier protein + (R)-Hydroxyhexanoyl-CoA | cytosol | - | - | -
3R  3 Hydroxyacyl CoANADP oxidoreductase | 3-Oxohexanoyl-CoA + H+ + Nicotinamide adenine dinucleotide phosphate - reduced <-> Nicotinamide adenine dinucleotide phosphate + (R)-Hydroxyhexanoyl-CoA | cytosol | 1.1.1.36 | WP_087484146.1 | -
3R  3 Hydroxyacyl CoANADP oxidoreductase | 3-Oxotetradecanoyl-CoA + H+ + Nicotinamide adenine dinucleotide phosphate - reduced <-> Nicotinamide adenine dinucleotide phosphate + (R)-3-hydroxytetradecanoyl-coa | cytosol | 1.1.1.36 | WP_087484146.1 | -
R  Hydroxyacyl CoANADP oxidoreductase | 3-Oxododecanoyl-CoA + H+ + Nicotinamide adenine dinucleotide phosphate - reduced <-> Nicotinamide adenine dinucleotide phosphate + (R)-3-Hydroxydodecanoyl-CoA | cytosol | - | WP_087484146.1 | -
3R  3 Hydroxyacyl CoANADP oxidoreductase | 3-Oxodecanoyl-CoA + H+ + Nicotinamide adenine dinucleotide phosphate - reduced <-> Nicotinamide adenine dinucleotide phosphate + (R)-Hydroxydecanoyl-CoA | cytosol | 1.1.1.36 | WP_087484146.1 | -

Subsystem: PHAs Metabolism